Selenocysteinyl-tRNA(Sec) biosynthesis in Endozoicomonas montiporae

Class: Aminoacyl-tRNA biosynthesis. Proteins placed by automatic annotation (unreviewed entries).

Sub-pathway: L-seryl-tRNA(Sec) from L-serine and tRNA(Sec)
Step 1 of 1: serine--tRNA ligase (EC 6.1.1.11). Genes: serS (GZ77_05835, A0A081NC23)
  tRNA(Ser) + L-serine + ATP = L-seryl-tRNA(Ser) + AMP + diphosphate + H(+) [RHEA:12292]
  tRNA(Sec) + L-serine + ATP = L-seryl-tRNA(Sec) + AMP + diphosphate + H(+) [RHEA:42580]
